Organism: Lysobacter arseniciresistens ZS79. Proteins placed by automatic annotation (unreviewed entries).

Other members. Genes: efp (N799_07110, A0A0A0EYN7)

Pathway: polypeptide chain elongation (protein biosynthesis) in Lysobacter arseniciresistens ZS79.
